# Cobalamin transport and metabolism - Sulfuricella denitrificans
KEGG pathway sdr04980
Organism: Sulfuricella denitrificans (Prokaryotes > Bacteria > Betaproteobacteria > Sulfuricella)
Genes are placed on KEGG's reference pathway by orthology. The organism may not use every step.
Class: Organismal Systems > Digestive system

Interactions and regulation (reference wiring, genes placed by orthology):
- Key: -> activation, -| inhibition, => induced expression, =| repressed expression, --- binding, -+- dissociation, ..> indirect effect, -/- lost interaction, ... state change.
- SCD_n02044 [MMAB] -> Cob(II)alamin (binding/association)

Genes:
- SCD_n02044: cob(I)alamin adenosyltransferase PduO [K00798; EC 2.5.1.17]
- SCD_n00223: methionine synthase [K00548; EC 2.1.1.13]
